Organism: Kockovaella imperatae. Proteins placed by automatic annotation (unreviewed entries).

Sub-pathway: 5-aminolevulinate from glycine
Step 1 of 1: 5-aminolevulinate synthase (EC 2.3.1.37). Genes: BD324DRAFT_653829 (A0A1Y1U6Y7)
  succinyl-CoA + glycine + H(+) = 5-aminolevulinate + CO2 + CoA [RHEA:12921]

Sub-pathway: coproporphyrinogen-III from 5-aminolevulinate
Step 1 of 4: porphobilinogen synthase (EC 4.2.1.24). Genes: BD324DRAFT_631673 (A0A1Y1UCK6)
  2 5-aminolevulinate = porphobilinogen + 2 H2O + H(+) [RHEA:24064]
Step 4 of 4: uroporphyrinogen decarboxylase (EC 4.1.1.37). Genes: BD324DRAFT_586576 (A0A1Y1UNG7)
  uroporphyrinogen III + 4 H(+) = coproporphyrinogen III + 4 CO2 [RHEA:19865]

Sub-pathway: protoporphyrin-IX from protoporphyrinogen-IX
Step 1 of 1: protoporphyrinogen oxidase (EC 1.3.3.4). Genes: BD324DRAFT_647382 (A0A1Y1UR41)
  protoporphyrinogen IX + 3 O2 = protoporphyrin IX + 3 H2O2 [RHEA:25576]

Not placed at a step:
Other members. Genes: BD324DRAFT_639452 (A0A1Y1U7S5), BD324DRAFT_624028 (A0A1Y1UKD9)

Pathway: protoporphyrin-IX biosynthesis (porphyrin-containing compound metabolism) in Kockovaella imperatae.
